AMP biosynthesis via de novo pathway in Octadecabacter arcticus 238

Class: Purine metabolism. Proteins placed by automatic annotation (unreviewed entries).

Sub-pathway: AMP from IMP
Step 1 of 2: adenylosuccinate synthase (EC 6.3.4.4). Genes: purA (OA238_c07150, M9RFJ6)
  IMP + L-aspartate + GTP = N(6)-(1,2-dicarboxyethyl)-AMP + GDP + phosphate + 2 H(+) [RHEA:15753]
Step 2 of 2: adenylosuccinate lyase (EC 4.3.2.2). Genes: purB (OA238_c10490, M9RHL1)
  (2S)-2-[5-amino-1-(5-phospho-beta-D-ribosyl)imidazole-4-carboxamido]succinate = 5-amino-1-(5-phospho-beta-D-ribosyl)imidazole-4-carboxamide + fumarate [RHEA:23920]
  N(6)-(1,2-dicarboxyethyl)-AMP = fumarate + AMP [RHEA:16853]
